Oxidative phosphorylation in Aeromonas lusitana

Class: Energy metabolism. Proteins placed by automatic annotation (unreviewed entries).

Member: cytochrome-c oxidase (EC 7.1.1.9). Genes: ctaD (CUC44_14140, A0A2M8H771), ccoN (CUC44_01700, A0A2M8HDP6)
  4 Fe(II)-[cytochrome c] + O2 + 8 H(+)(in) = 4 Fe(III)-[cytochrome c] + 2 H2O + 4 H(+)(out) [RHEA:11436]
Other members. Genes: ccoP (CUC44_01685, A0A2M8HDR7)
